methylerythritol phosphate pathway I

Organism: Phaseolus vulgaris
Source: CommonbeanCyc enzyme list, placed on PMN pathways by enzyme name (computationally predicted pathway/genome database)

Reaction steps:
1. H+ + pyruvate + D-glyceraldehyde 3-phosphate => 1-deoxy-D-xylulose 5-phosphate + CO2 (EC 2.2.1.7; DXS-RXN)
   enzyme: 1-deoxy-D-xylulose-5-phosphate synthase, encoded by Phvul.003G148900, Phvul.003G099600, Phvul.003G287900, Phvul.003G287800, Phvul.009G095900, Phvul.006G159900
2. 1-deoxy-D-xylulose 5-phosphate + NADPH + H+ => 2-C-methyl-D-erythritol 4-phosphate + NADP+ (EC 1.1.1.267; DXPREDISOM-RXN)
   enzyme: 1-deoxy-D-xylulose 5-phosphate reductoisomerase, encoded by Phvul.003G148900, Phvul.003G200300, Phvul.010G023000
3. H+ + 2-C-methyl-D-erythritol 4-phosphate + CTP => 4-(cytidine 5'-diphospho)-2-C-methyl-D-erythritol + diphosphate (EC 2.7.7.60; 2.7.7.60-RXN)
   enzyme: 2-C-methyl-D-erythritol 4-phosphate cytidylyltransferase, encoded by Phvul.003G090900
4. 4-(cytidine 5'-diphospho)-2-C-methyl-D-erythritol + ATP => H+ + 2-phospho-4-(cytidine 5'-diphospho)-2-C-methyl-D-erythritol + ADP (EC 2.7.1.148; 2.7.1.148-RXN)
   enzyme: 4-(cytidine 5'-diphospho)-2-C-methyl-D-erythritol kinase, encoded by Phvul.006G019500
5. 2-phospho-4-(cytidine 5'-diphospho)-2-C-methyl-D-erythritol => 2-C-methyl-D-erythritol-2,4-cyclodiphosphate + CMP (EC 4.6.1.12; RXN0-302)
   enzyme: 2-C-methyl-D-erythritol 2,4-cyclodiphosphate synthase, encoded by Phvul.002G159900
6. 2-C-methyl-D-erythritol-2,4-cyclodiphosphate + a reduced flavodoxin => (E)-4-hydroxy-3-methylbut-2-en-1-yl diphosphate + an oxidized flavodoxin + H2O + H+ (EC 1.17.7.3; RXN-15878)
   no enzyme is linked to this step in the database
7. (E)-4-hydroxy-3-methylbut-2-en-1-yl diphosphate + 2 reduced ferredoxin [iron-sulfur] cluster + 2 H+ => 3-methylbut-3-en-1-yl diphosphate + 2 oxidized ferredoxin [iron-sulfur] cluster + H2O (EC 1.17.7.4; ISPH2-RXN)
   enzyme: isopentenyl-diphosphate:NAD(P)+ oxidoreductase, encoded by Phvul.011G047900
8. 3-methylbut-3-en-1-yl diphosphate <=> prenyl diphosphate (EC 5.3.3.2; IPPISOM-RXN)
   enzyme: isopentenyl-diphosphate Delta-isomerase, encoded by Phvul.008G054025, Phvul.006G018900
9. (E)-4-hydroxy-3-methylbut-2-en-1-yl diphosphate + 2 reduced ferredoxin [iron-sulfur] cluster + 2 H+ => prenyl diphosphate + 2 oxidized ferredoxin [iron-sulfur] cluster + H2O (EC 1.17.7.4; RXN0-884)
   enzyme: dimethylallyl-diphosphate:NAD(P)+ oxidoreductase, encoded by Phvul.011G047900
   follows step 6

Genes (14): Phvul.003G148900, Phvul.003G099600, Phvul.003G287900, Phvul.003G287800, Phvul.009G095900, Phvul.006G159900, Phvul.003G200300, Phvul.010G023000, Phvul.003G090900, Phvul.006G019500, Phvul.002G159900, Phvul.011G047900, Phvul.008G054025, Phvul.006G018900

Identifier: NONMEVIPP-PWY
Synonyms: nonmevalonate isopentenyl diphosphate biosynthesis; methylerythritol phosphate degradation; MEP degradation; deoxyxylulose phosphate pathway; DOXP pathway; Rohmer pathway; isopentenyl diphosphate biosynthesis -- mevalonate-independent; nonmevalonate isoprenoid pathway; MEP pathway
Pathway class: Methylerythritol Phosphate Pathways
Part of: superpathway of geranylgeranyl diphosphate biosynthesis II (via MEP)
Linked pathways: 3-methylbut-3-en-1-yl diphosphate -> geranyl diphosphate biosynthesis -> Polyprenyl Biosynthesis; prenyl diphosphate -> geranyl diphosphate biosynthesis; D-glyceraldehyde 3-phosphate -> Glycolysis; pyruvate -> Glycolysis
Evidence in the reference record: experimental

Summary (from the reference record of this pathway):
General Information: The biosynthesis of isopentenyl diphosphate (IPP) occurs via two distinct routes: the mevalonate pathway I (MVA pathway) and the methylerythritol phosphate pathway I (MEP pathway, this pathway). In the former, IPP is synthesized from the condensation of three acetyl-CoA molecules; in contrast, in the MEP pathway IPP is synthesized via the condensation of pyruvate and D-glyceraldehyde 3-phosphate. For many years, the MVA pathway was considered to be the sole source of IPP in all living organisms, however, several inconsistencies led to the discovery of the MEP pathway in bacteria and plants. In plants the MVA pathway is located in the cytosol whilst the MEP pathway is found in plastids. In addition to the plastids of plants, the MEP pathway is present in many bacteria. However, it is not present in mammals.
